Organism: Chenopodium quinoa
Source: MapMan bin assignment (MapMan store resource 546)

Genes assigned to this bin (2):
- aur62023406-ra
- aur62013745-ra

MapMan bin: Nutrient uptake > nitrogen assimilation > nitrate uptake system > signalling factor (NRG2)
Identifier: 25.1.2.2
Parent bin: Nutrient uptake > nitrogen assimilation > nitrate uptake system
